# Protein modification > phosphorylation > TKL protein kinase superfamily > protein kinase (Crinkly-like)

Organism: Asparagus officinalis
Source: MapMan bin assignment (PLAZA 5.0)

Genes assigned to this bin (2):
- evm.TU.AsparagusV1_04.3403.V1.1
- evm.TU.AsparagusV1_09.469.V1.1

Identifier: 18.4.1.26
Parent bin: Protein modification > phosphorylation > TKL protein kinase superfamily
